Organism: Miscanthus sinensis
Source: MapMan bin assignment (PLAZA 5.0)

Genes assigned to this bin (15):
Misin01G303600, Misin08G103100, Misin05G113400, Misin06G121200, Misin07G103200, Misin16G064000, Misin05G027600, Misin16G011400, Misin19G155700, Misin05G136500, Misin06G014400, MisinT544000, Misin18G161100, Misin02G293900, Misin17G036800

MapMan bin: Protein modification > phosphorylation > CMGC protein kinase superfamily > protein kinase (GSK)
Identifier: 18.4.3.4
Parent bin: Protein modification > phosphorylation > CMGC protein kinase superfamily
